EMBL GEMs Syntrophomonas zehnderi OL 4: NAD Metabolism
Organism: Syntrophomonas zehnderi OL 4
6 reactions and 2 genes.
The model file names no subsystems; reactions are grouped by the subsystem or pathway that their identifiers have in BiGG, VMH, KEGG or MetaCyc, so a group may be only a fragment of its pathway.

- ATP + Deamino-NAD+ + L-Glutamine + H2O → AMP + L-Glutamate + H+ + NAD+ + Diphosphate in the cytosol. Nicotinate-mononucleotide adenylyltransferase (EC 6.3.5.1), encoded by WP_046499016.1.
- ATP + Nicotinate D-ribonucleoside → ADP + H+ + Nicotinate D-ribonucleotide in the cytosol. Nicotinate D-ribonucleotide synthase (ATP) (EC 2.7.1.173), no gene assigned.
- H2O + Nicotinate D-ribonucleotide → Phosphate + Nicotinate D-ribonucleoside in the cytosol. 5'-nucleotidase (EC 3.1.3.5), encoded by WP_046494592.1.
- H2O + NMN → Phosphate + N Ribosylnicotinamide C11H15N2O5 in the cytosol. Nicotinamide ribonucleotide phosphohydrolase (EC 3.1.3.5), encoded by WP_046494592.1.
- Phosphate + N Ribosylnicotinamide C11H15N2O5 ⇌ H+ + Nicotinamide + Alpha-D-Ribose 1-phosphate in the cytosol. Purine nucleoside phosphorylase (EC 2.4.2.1), no gene assigned.
- H+ + Nicotinamide + 5-Phospho-alpha-D-ribose 1-diphosphate → NMN + Diphosphate in the cytosol. NMN synthetase (EC 2.4.2.12), no gene assigned.